KBase model GCF_001011155.1: D-Alanine metabolism
Organism: Hoeflea sp. IMCC20628
3 reactions and 2 genes.
The model file names no subsystems; reactions are grouped by the subsystem or pathway that their identifiers have in BiGG, VMH, KEGG or MetaCyc, so a group may be only a fragment of its pathway.

1. alanine racemase, EC 5.1.1.1
   L-Alanine ⇌ D-Alanine  (cytosol)
   Genes: IMCC20628_RS05945
   KEGG R00401

2. D-Alanine:2-oxoglutarate aminotransferase, EC 2.6.1.21
   2-Oxoglutarate + D-Alanine ⇌ Pyruvate + D-Glutamate  (cytosol)
   Genes: IMCC20628_RS18100
   KEGG R01148

3. D-AlanineD-Alanine ligase (ADP-forming), EC 6.3.2.4
   ATP + 2 D-Alanine → ADP + Phosphate + H+ + Ala-Ala  (cytosol)
   KEGG R01150

Genes: IMCC20628_RS18100, IMCC20628_RS05945